Fatty acid beta-oxidation in Bacillus oleivorans

Class: Lipid metabolism. Proteins placed by automatic annotation (unreviewed entries).

Member: 3-hydroxyacyl-CoA dehydrogenase (EC 1.1.1.35). Genes: SAMN05877753_10652 (A0A285CXY5)
  a (3S)-3-hydroxyacyl-CoA + NAD(+) = a 3-oxoacyl-CoA + NADH + H(+) [RHEA:22432]
